# Cell cycle organisation > cytokinesis > endoplasmic reticulum (ER) reorganisation > ER-associated protein (Reticulon)

Organism: Acer truncatum
Source: MapMan bin assignment (PLAZA 5.0)

Genes assigned to this bin (12):
- Atru.BG.263.p
- Atru.chr1.327
- Atru.chr10.2367
- Atru.chr11.2524
- Atru.chr12.880
- Atru.chr3.436
- Atru.chr5.2588
- Atru.chr5.591
- Atru.chr6.2015
- Atru.chr8.2136
- Atru.chr9.2091
- Atru.chr9.902

Identifier: 13.4.5.1
Parent bin: Cell cycle organisation > cytokinesis > endoplasmic reticulum (ER) reorganisation
